Type III secretion system in Reinekea forsetii Hel1 31 D35

Genome GCF_002795845.1 (Gammaproteobacteria); 7 of 37 orthologous groups present.

- FlgN, Flagellar biosynthesis/type III secretory pathway chaperone FlgN (COG3418): REIFOR_RS10675 (WP_158524359.1, 161 aa)
- MltE, Lytic murein transglycosylase or regulatory protein (may contain LysM/invasin domain), includes type III secretion system proteins IagB/IpgF/YsaH (COG0741): REIFOR_RS05095 (WP_100258702.1, 192 aa), REIFOR_RS07755 (WP_100257012.1, 634 aa), REIFOR_RS07885 (WP_100257037.1, 200 aa), REIFOR_RS08565 (WP_100257161.1, 589 aa)
- SctL, Flagellar biosynthesis/Type III secretion system stator protein FliH/YscL/OrgB/HrpE, SctL family (COG1317): REIFOR_RS07615 (WP_100256984.1, 451 aa)
- SctN, Flagellar biosynthesis/Type III secretion system ATPase FliI/YscN/InvC/EscN, SctN family (COG1157): REIFOR_RS07620 (WP_100256985.1, 471 aa)
- SctQ, Flagellar biosynthesis/Type III secretion system protein FliN/YscQ/SpaO/HrcQ, SctQ family (COG1886): REIFOR_RS07660 (WP_100256993.1, 145 aa)
- YlqH, Type III secretion system substrate exporter, FlhB-like (COG2257): REIFOR_RS10065 (WP_100257431.1, 109 aa)
- YopM, Type III secretion system effector YopM, contains leucine-rich repeats (COG4886): REIFOR_RS10105 (WP_100257438.1, 421 aa)
Not found in this genome: LcrH (COG6021), LcrQ (COG6030), SctA (COG6009), SctB (COG6010), SctD (COG6011), SctE (COG5613), SctF (COG6012), SctG (COG3126), SctI (COG6013), SctJ (COG4669), SctK (COG6014), SctO (COG6015), SctP (COG6016), SctR (COG4790), SctS (COG4794), SctT (COG4791), SctU (COG4792), SctV (COG4789), SctW (COG6017), SycN (COG6023), TyeA (COG6024), YopE (COG6025), YopH (COG5599), YopP (COG6026), YopR (COG6028), YopT (COG6029), YscB (COG6020), YscE (COG6019), YscG (COG6018), YscX (COG6022)
